Heme O biosynthesis in Novacetimonas cocois

Class: Porphyrin-containing compound metabolism. Proteins placed by automatic annotation (unreviewed entries).

Sub-pathway: heme O from protoheme
Step 1 of 1: heme o synthase (EC 2.5.1.141). Genes: ctaB (NJLHNGOC_02625, A0A365Z0G2)
  heme b + (2E,6E)-farnesyl diphosphate + H2O = Fe(II)-heme o + diphosphate [RHEA:28070]
